Lipopolysaccharide biosynthesis in Paraburkholderia phenazinium

Class: Bacterial outer membrane biogenesis. Proteins placed by automatic annotation (unreviewed entries).

Member: 3-deoxy-8-phosphooctulonate synthase (EC 2.5.1.55). Genes: kdsA (SAMN05444165_4822, A0A1N6KV93)
  D-arabinose 5-phosphate + phosphoenolpyruvate + H2O = 3-deoxy-alpha-D-manno-2-octulosonate-8-phosphate + phosphate [RHEA:14053]
